Lipopolysaccharide Biosynthesis / Recycling in Frankia discariae BCU110501
Subsystem of EMBL GEMs Frankia discariae BCU110501, a genome-scale metabolic model of Frankia discariae BCU110501. It holds 4 reactions.
The model file names no subsystems; reactions are grouped by the subsystem or pathway that their identifiers have in BiGG, VMH, KEGG or MetaCyc, so a group may be only a fragment of its pathway.

- Undecaprenyl phosphate + UDPgalactose → UMP + Undecaprenyl-diphosphate-galactose in the cytosol. Galactosyltransferase LPS O antigen biosynthesis, no gene assigned.
- DTDP-L-rhamnose + Undecaprenyl-diphosphate-galactose → DTDP + H+ + Undecaprenyl-diphosphate-galactose-rhamnose in the cytosol. Rhamnosyl transferase LPS O antigen biosynthesis, no gene assigned.
- GDP-D-mannose + Undecaprenyl-diphosphate-galactose-rhamnose → GDP + H+ + Undecaprenyl-diphosphate-galactose-rhamnose-mannose in the cytosol. Mannosyl transferase LPS O antigen biosynthesis, no gene assigned.
- Undecaprenyl-diphosphate-galactose-rhamnose-mannose + CDP-abequose → CDP + H+ + Undecaprenyl diphosphate galactose-rhamnose-mannose-abequose in the cytosol. Abequosyl transferase LPS O antigen biosynthesis, no gene assigned.